4-aminobutanoate degradation in Sphaeroforma arctica JP610

Class: Amino-acid degradation. Proteins placed by automatic annotation (unreviewed entries).

Member: succinate-semialdehyde dehydrogenase (NAD(+)) (EC 1.2.1.24); succinate-semialdehyde dehydrogenase [NAD(P)(+)] (EC 1.2.1.16). Genes: SARC_07356 (A0A0L0FUQ4)
  succinate semialdehyde + NAD(+) + H2O = succinate + NADH + 2 H(+) [RHEA:13217]
